Fatty acid biosynthesis in Flexivirga oryzae

Class: Lipid metabolism. Proteins placed by automatic annotation (unreviewed entries).

Member: beta-ketoacyl-[acyl-carrier-protein] synthase III (EC 2.3.1.180). Genes: fabH (FHU39_001145, A0A839N8T3)
  malonyl-[ACP] + acetyl-CoA + H(+) = 3-oxobutanoyl-[ACP] + CO2 + CoA [RHEA:12080]
Member: beta-ketoacyl-[acyl-carrier-protein] synthase I (EC 2.3.1.41); beta-ketoacyl-[acyl-carrier-protein] synthase II (EC 2.3.1.179). Genes: FHU39_001143 (A0A839N2Y7)
  a fatty acyl-[ACP] + malonyl-[ACP] + H(+) = a 3-oxoacyl-[ACP] + holo-[ACP] + CO2 [RHEA:22836]
  (9Z)-hexadecenoyl-[ACP] + malonyl-[ACP] + H(+) = 3-oxo-(11Z)-octadecenoyl-[ACP] + holo-[ACP] + CO2 [RHEA:55040]
Other members. Genes: acpP (FHU39_001144, A0A839N0B5)
